Pyruvate fermentation to lactate in Gardnerella vaginalis

Class: Fermentation. Proteins placed by automatic annotation (unreviewed entries).

Sub-pathway: (S)-lactate from pyruvate
Step 1 of 1: L-lactate dehydrogenase (EC 1.1.1.27). Genes: ldh (AXE76_00805, A0AAP8IUG7)
  (S)-lactate + NAD(+) = pyruvate + NADH + H(+) [RHEA:23444]
